Inorganic Ion Transport and Metabolism in Chlorobium ferrooxidans DSM 13031
Subsystem of EMBL GEMs Chlorobium ferrooxidans DSM 13031, a genome-scale metabolic model of Chlorobium ferrooxidans DSM 13031. It holds 27 reactions and 25 genes.
The model file names no subsystems; reactions are grouped by the subsystem or pathway that their identifiers have in BiGG, VMH, KEGG or MetaCyc, so a group may be only a fragment of its pathway.

1. Calcium / sodium antiporter (1:1) (CAt6pp)
   Calcium [cytosol] + Sodium [periplasm] ⇌ Sodium [cytosol] + Calcium [periplasm]
   Genes: WP_006367333.1

2. Chloride transport out via proton antiport (2:1) (periplasm) (CLt3_2pp)
   H+ [cytosol] + 2 Chloride [periplasm] → 2 Chloride [cytosol] + H+ [periplasm]

3. Cobalt (Co+2) transport out via proton antiport (periplasm) (COBALT2t3pp)
   Co2+ [cytosol] + H+ [periplasm] → H+ [cytosol] + Co2+ [periplasm]
   Genes: WP_006365238.1 or WP_006366450.1

4. Fe-enterobactin transport via ABC system (periplasm) (FEENTERabcpp), EC 3.6.3.34
   ATP [cytosol] + H2O [cytosol] + Fe-enterobactin [periplasm] → ADP [cytosol] + Fe-enterobactin [cytosol] + H+ [cytosol] + Phosphate [cytosol]

5. Fe-enterobactin reduction (Fe(III)-unloading) (FEENTERR2)
   2 Fe-enterobactin + Reduced FMN → 2 Enterochelin + 2 Fe2+ + FMN + 2 H+  (cytosol)

6. Iron (Fe+2) transport out via proton antiport (periplasm) (FE2t3pp)
   Fe2+ [cytosol] + H+ [periplasm] → H+ [cytosol] + Fe2+ [periplasm]
   Genes: WP_006366450.1

7. Iron (II) transport via ABC system (periplasm) (FE2abcpp)
   ATP [cytosol] + H2O [cytosol] + Fe2+ [periplasm] → ADP [cytosol] + Fe2+ [cytosol] + H+ [cytosol] + Phosphate [cytosol]
   Genes: WP_006367101.1

8. Iron (II) transport in via proton symport (periplasm) (FE2t2pp)
   Fe2+ [periplasm] + H+ [periplasm] → Fe2+ [cytosol] + H+ [cytosol]
   Genes: WP_006366379.1

9. Enterochelin transport (secretion periplasm) (FEENTERtex)
   Enterochelin [periplasm] + H+ [periplasm] → H+ [cytosol] + Enterochelin [extracellular space]
   Genes: WP_006365916.1

10. Magnesium (Mg+2) ABC transporter (ubtake, periplasm) (MG2uabcpp), EC 3.6.3.2
   ATP [cytosol] + H2O [cytosol] + Magnesium [periplasm] → ADP [cytosol] + H+ [cytosol] + Magnesium [cytosol] + Phosphate [cytosol]
   Genes: WP_006365383.1 or WP_006365961.1

11. Manganese (Mn+2) transport out via proton antiport (periplasm) (MN2t3pp)
   Mn2+ [cytosol] + H+ [periplasm] → H+ [cytosol] + Mn2+ [periplasm]
   Genes: WP_006365238.1 or WP_006366450.1

12. Molybdate transport via ABC system (periplasm) (MOBDabcpp), EC 3.6.3.29
   ATP [cytosol] + H2O [cytosol] + Molybdate [periplasm] → ADP [cytosol] + H+ [cytosol] + Molybdate [cytosol] + Phosphate [cytosol]
   Genes: (WP_006365181.1 and WP_006365182.1 and WP_006365183.1) or (WP_006367320.1 and WP_006367321.1 and WP_006367322.1 and WP_006367323.1)

13. Sodium transport out via proton antiport (cytoplasm to periplasm) (NAt3pp)
   Sodium [cytosol] + H+ [periplasm] → H+ [cytosol] + Sodium [periplasm]
   Genes: WP_006366168.1 or WP_006366451.1

14. Ammonia reversible transport (periplasm) (NH4tpp)
   Ammonium [periplasm] ⇌ Ammonium [cytosol]
   Genes: WP_006367377.1 (can also be spontaneous)

15. Sulfate transport via ABC system (periplasm) (SULabcpp), EC 3.6.3.25
   ATP [cytosol] + H2O [cytosol] + Sulfate [periplasm] → ADP [cytosol] + H+ [cytosol] + Phosphate [cytosol] + Sulfate [cytosol]
   Genes: WP_006367320.1 and WP_006367321.1 and WP_006367322.1 and WP_006367323.1

16. Thiosulfate transport via ABC system (periplasm) (TSULabcpp), EC 3.6.3.25
   ATP [cytosol] + H2O [cytosol] + Thiosulfate [periplasm] → ADP [cytosol] + H+ [cytosol] + Phosphate [cytosol] + Thiosulfate [cytosol]
   Genes: WP_006367320.1 and WP_006367321.1 and WP_006367322.1 and WP_006367323.1

17. Cadmium (Cd+2) transport out via proton antiport (periplasm) (CD2t3pp)
   Cadmium [cytosol] + H+ [periplasm] → H+ [cytosol] + Cadmium [periplasm]
   Genes: WP_006365238.1 or WP_006366450.1

18. Cadmium (+2) transport in via permease (no H+) (CD2tpp)
   Cadmium [periplasm] → Cadmium [cytosol]

19. Copper (Cu+2) ABC transporter (periplasm) (CU2abcpp), EC 3.6.3.4
   ATP [cytosol] + Cu2+ [cytosol] + H2O [cytosol] → ADP [cytosol] + H+ [cytosol] + Phosphate [cytosol] + Cu2+ [periplasm]
   Genes: WP_006365227.1

20. Copper transport in via permease (no H+) (CU2tpp)
   Cu2+ [periplasm] → Cu2+ [cytosol]

21. Potassium transport in via proton symport (periplasm) (Kt2pp)
   H+ [periplasm] + Potassium [periplasm] → H+ [cytosol] + Potassium [cytosol]
   Genes: WP_006365683.1

22. Potassium transport out via proton antiport (periplasm) (Kt3pp)
   Potassium [cytosol] + H+ [periplasm] → H+ [cytosol] + Potassium [periplasm]
   Genes: WP_006366451.1 or WP_006367349.1

23. Nickle (Ni+2) transport out via proton antiport (periplasm) (NI2t3pp)
   Nickel [cytosol] + H+ [periplasm] → H+ [cytosol] + Nickel [periplasm]
   Genes: WP_006365238.1 or WP_006366450.1

24. Nickel transport via ABC system (uptake, periplasm) (NI2uabcpp), EC 3.6.3.24
   ATP [cytosol] + H2O [cytosol] + Nickel [periplasm] → ADP [cytosol] + H+ [cytosol] + Nickel [cytosol] + Phosphate [cytosol]
   Genes: WP_006366312.1 and WP_006366313.1 and WP_006366314.1

25. Zinc (Zn+2) ABC transporter, efflux (periplasm) (ZN2abcpp), EC 3.6.3.5
   ATP [cytosol] + H2O [cytosol] + Zinc [cytosol] → ADP [cytosol] + H+ [cytosol] + Phosphate [cytosol] + Zinc [periplasm]
   Genes: WP_006365423.1

26. Zinc transport in via permease (no H+) (ZN2tpp)
   Zinc [periplasm] → Zinc [cytosol]

27. Zinc (Zn+2) transport out via proton antiport (periplasm) (ZN2t3pp)
   Zinc [cytosol] + H+ [periplasm] → H+ [cytosol] + Zinc [periplasm]
   Genes: WP_006365238.1 or WP_006366450.1

Genes: WP_006367333.1, WP_006365238.1, WP_006366450.1, WP_006365227.1, WP_006367101.1, WP_006366379.1, WP_006365916.1, WP_006365683.1, WP_006366451.1, WP_006367349.1, WP_006365383.1, WP_006365961.1, WP_006365181.1, WP_006365182.1, WP_006365183.1, WP_006367320.1, WP_006367321.1, WP_006367322.1, WP_006367323.1, WP_006366168.1, WP_006367377.1, WP_006366312.1, WP_006366313.1, WP_006366314.1, WP_006365423.1